TRNA-queuosine biosynthesis in Clostridium drakei

Class: tRNA modification. Proteins placed by automatic annotation (unreviewed entries).

Member: tRNA-guanosine(34) preQ1 transglycosylase (EC 2.4.2.29). Genes: tgt (B9W14_20765, A0A2U8DWQ6)
  7-aminomethyl-7-carbaguanine + guanosine(34) in tRNA = 7-aminomethyl-7-carbaguanosine(34) in tRNA + guanine [RHEA:24104]
Member: S-adenosylmethionine:tRNA ribosyltransferase-isomerase (EC 2.4.99.17). Genes: queA (B9W14_20770, A0A2U8DVK4)
  7-aminomethyl-7-carbaguanosine(34) in tRNA + S-adenosyl-L-methionine = epoxyqueuosine(34) in tRNA + adenine + L-methionine + 2 H(+) [RHEA:32155]
